# Cell cycle organisation > mitosis and meiosis > sister chromatid separation > spindle assembly checkpoint machinery > checkpoint protein (RAD17)

Organism: Olea europaea
Source: MapMan bin assignment (PLAZA 5.0)

Genes assigned to this bin (1):
- Oeu047946.1

Identifier: 13.3.4.5.8
Parent bin: Cell cycle organisation > mitosis and meiosis > sister chromatid separation > spindle assembly checkpoint machinery
